Lipopolysaccharide biosynthesis - Desulfuromonas versatilis
KEGG pathway dve00540
Organism: Desulfuromonas versatilis (Prokaryotes > Bacteria > Thermodesulfobacteriota > Desulfuromonas)
Projected from a reference pathway through KEGG orthologs, so not all of it need apply to this organism.
Class: Metabolism > Glycan biosynthesis and metabolism

KDO2-lipid A biosynthesis, Raetz pathway, LpxL-LpxM type (module M00060, partly present):
Step 1: UDP-N-acetyl-alpha-D-glucosamine => UDP-3-O-(3-hydroxytetradecanoyl)-N-acetylglucosamine. (3R)-3-Hydroxytetradecanoyl-[acyl-carrier protein] + UDP-N-acetyl-alpha-D-glucosamine <=> Acyl-carrier protein + UDP-3-O-(3-hydroxytetradecanoyl)-N-acetylglucosamine (R04567, EC 2.3.1.129). Catalysed by UDP-N-acetylglucosamine acyltransferase: lpxA-2 (DESUT3_18620), lpxA-1 (DESUT3_22760).
Step 2: UDP-3-O-(3-hydroxytetradecanoyl)-N-acetylglucosamine => UDP-3-O-(3-hydroxytetradecanoyl)-D-glucosamine. UDP-3-O-(3-hydroxytetradecanoyl)-N-acetylglucosamine + H2O <=> UDP-3-O-(3-hydroxytetradecanoyl)-D-glucosamine + Acetate (R04587, EC 3.5.1.108). Catalysed by UDP-3-O-[3-hydroxymyristoyl] N-acetylglucosamine deacetylase: lpxC (DESUT3_12470).
Step 3: UDP-3-O-(3-hydroxytetradecanoyl)-D-glucosamine => UDP-2,3-bis(3-hydroxytetradecanoyl)glucosamine. UDP-3-O-(3-hydroxytetradecanoyl)-D-glucosamine + (3R)-3-Hydroxytetradecanoyl-[acyl-carrier protein] <=> UDP-2,3-bis(3-hydroxytetradecanoyl)glucosamine + Acyl-carrier protein (R04550, EC 2.3.1.191). Catalysed by UDP-3-O-[3-hydroxymyristoyl] glucosamine N-acyltransferase: lpxD (DESUT3_22780).
Step 4: UDP-2,3-bis(3-hydroxytetradecanoyl)glucosamine => Lipid X. UDP-2,3-bis(3-hydroxytetradecanoyl)glucosamine + H2O <=> UMP + Lipid X (R04549, EC 3.6.1.54). Catalysed by UDP-2,3-diacylglucosamine hydrolase: lpxH (DESUT3_26680).
Step 5: UDP-2,3-bis(3-hydroxytetradecanoyl)glucosamine + Lipid X => Lipid A disaccharide. UDP-2,3-bis(3-hydroxytetradecanoyl)glucosamine + Lipid X <=> UDP + Lipid A disaccharide (R04606, EC 2.4.1.182). Catalysed by lipid-A-disaccharide synthase: lpxB (DESUT3_22730).
Step 6: Lipid A disaccharide => 2,3,2'3'-Tetrakis(3-hydroxytetradecanoyl)-D-glucosaminyl-1,6-beta-D-glucosamine 1,4'-bisphosphate. ATP + Lipid A disaccharide <=> ADP + 2,3,2'3'-Tetrakis(3-hydroxytetradecanoyl)-D-glucosaminyl-1,6-beta-D-glucosamine 1,4'-bisphosphate (R04657, EC 2.7.1.130). Catalysed by tetraacyldisaccharide 4'-kinase: lpxK (DESUT3_22690).
Step 7: 2,3,2'3'-Tetrakis(3-hydroxytetradecanoyl)-D-glucosaminyl-1,6-beta-D-glucosamine 1,4'-bisphosphate => 3-Deoxy-D-manno-octulosonyl-lipid IV(A). 2,3,2'3'-Tetrakis(3-hydroxytetradecanoyl)-D-glucosaminyl-1,6-beta-D-glucosamine 1,4'-bisphosphate + CMP-3-deoxy-D-manno-octulosonate <=> 3-Deoxy-D-manno-octulosonyl-lipid IV(A) + CMP (R04658, EC 2.4.99.12). Catalysed by 3-deoxy-D-manno-octulosonic-acid transferase: kdtA (DESUT3_22700).
Step 8: 3-Deoxy-D-manno-octulosonyl-lipid IV(A) => KDO2-lipid IVA. 3-Deoxy-D-manno-octulosonyl-lipid IV(A) + CMP-3-deoxy-D-manno-octulosonate <=> KDO2-lipid IVA + CMP (R05074, EC 2.4.99.13). Catalysed by 3-deoxy-D-manno-octulosonic-acid transferase: kdtA.
Step 9: KDO2-lipid IVA => Lauroyl-KDO2-lipid IV(A). Dodecanoyl-[acyl-carrier protein] + KDO2-lipid IVA <=> Lauroyl-KDO2-lipid IV(A) + Acyl-carrier protein (R05146, EC 2.3.1.241). Catalysed by Kdo2-lipid IVA lauroyltransferase/acyltransferase: DESUT3_18420.
Step 10: Lauroyl-KDO2-lipid IV(A) => KDO2-lipid A. Reaction R05075. No gene is listed for this step.

Further reactions:
  Lipid IVB => Deacyl-lipid IVB. Lipid IVB + H2O <=> Deacyl-lipid IVB + (R)-3-Hydroxymyristic acid (R12198, EC 3.1.1.-). Catalysed by lipid A 3-O-deacylase: DESUT3_02710, DESUT3_04400.
  2,3,2'3'-Tetrakis(3-hydroxytetradecanoyl)-D-glucosaminyl-1,6-beta-D-glucosamine 1,4'-bisphosphate => Deacyl-lipid IVA. 2,3,2'3'-Tetrakis(3-hydroxytetradecanoyl)-D-glucosaminyl-1,6-beta-D-glucosamine 1,4'-bisphosphate + H2O <=> Deacyl-lipid IVA + (R)-3-Hydroxymyristic acid (R12199, EC 3.1.1.-). Catalysed by lipid A 3-O-deacylase: DESUT3_02710, DESUT3_04400.
  D-Arabinose 5-phosphate => 3-Deoxy-D-manno-octulosonate 8-phosphate. 3-Deoxy-D-manno-octulosonate 8-phosphate + Orthophosphate <=> Phosphoenolpyruvate + D-Arabinose 5-phosphate + H2O (R03254, EC 2.5.1.55). Catalysed by 2-dehydro-3-deoxyphosphooctonate aldolase (KDO 8-P synthase): kdsA (DESUT3_25630).
  3-Deoxy-D-manno-octulosonate 8-phosphate => 3-Deoxy-D-manno-octulosonate. 3-Deoxy-D-manno-octulosonate 8-phosphate + H2O <=> 3-Deoxy-D-manno-octulosonate + Orthophosphate (R03350, EC 3.1.3.45). Catalysed by 3-deoxy-D-manno-octulosonate 8-phosphate phosphatase (KDO 8-P phosphatase): kdsC (DESUT3_25610).
  3-Deoxy-D-manno-octulosonate => CMP-3-deoxy-D-manno-octulosonate. CTP + 3-Deoxy-D-manno-octulosonate <=> Diphosphate + CMP-3-deoxy-D-manno-octulosonate (R03351, EC 2.7.7.38). Catalysed by 3-deoxy-manno-octulosonate cytidylyltransferase (CMP-KDO synthetase): kdsB (DESUT3_25650).
  Sedoheptulose 7-phosphate <=> D-glycero-beta-D-manno-Heptose 7-phosphate (R05645, EC 5.3.1.28). Catalysed by D-sedoheptulose 7-phosphate isomerase: gmhA_1 (DESUT3_05700), gmhA_2 (DESUT3_22600).
  D-glycero-beta-D-manno-Heptose 7-phosphate => D-glycero-beta-D-manno-Heptose 1,7-bisphosphate. ATP + D-glycero-beta-D-manno-Heptose 7-phosphate <=> ADP + D-glycero-beta-D-manno-Heptose 1,7-bisphosphate (R05646, EC 2.7.1.167). Catalysed by D-beta-D-heptose 7-phosphate kinase / D-beta-D-heptose 1-phosphate adenosyltransferase: hldE (DESUT3_22520).
  D-glycero-beta-D-manno-Heptose 1,7-bisphosphate => D-glycero-beta-D-manno-Heptose 1-phosphate. D-glycero-beta-D-manno-Heptose 1,7-bisphosphate + H2O <=> D-glycero-beta-D-manno-Heptose 1-phosphate + Orthophosphate (R05647, EC 3.1.3.82). Catalysed by D-glycero-D-manno-heptose 1,7-bisphosphate phosphatase: gmhB (DESUT3_22500).
  D-glycero-beta-D-manno-Heptose 1-phosphate => ADP-D-glycero-beta-D-manno-heptose. ATP + D-glycero-beta-D-manno-Heptose 1-phosphate <=> Diphosphate + ADP-D-glycero-beta-D-manno-heptose (R05644, EC 2.7.7.70). Catalysed by D-beta-D-heptose 7-phosphate kinase / D-beta-D-heptose 1-phosphate adenosyltransferase: hldE.
  Sedoheptulose 7-phosphate <=> D-glycero-alpha-D-manno-Heptose 7-phosphate (R09769, EC 5.3.1.28). Catalysed by D-sedoheptulose 7-phosphate isomerase: gmhA_1, gmhA_2.
  D-glycero-alpha-D-manno-Heptose 1,7-bisphosphate => D-glycero-alpha-D-manno-Heptose 1-phosphate. D-glycero-alpha-D-manno-Heptose 1,7-bisphosphate + H2O <=> D-glycero-alpha-D-manno-Heptose 1-phosphate + Orthophosphate (R09771, EC 3.1.3.83). Catalysed by D-glycero-D-manno-heptose 1,7-bisphosphate phosphatase: gmhB.
  Octadecanoyl-[acyl-carrier protein] + H. pylori KDO2-lipid IVA <=> Stearoyl-KDO2-lipid IVA + Acyl-carrier protein (R12193, EC 2.3.1.-). Catalysed by Kdo2-lipid IVA lauroyltransferase/acyltransferase: DESUT3_18420.
  D-Arabinose 5-phosphate <=> D-Ribulose 5-phosphate (R01530, EC 5.3.1.13). Catalysed by arabinose-5-phosphate isomerase: kdsD (DESUT3_25620).
  3-Deoxy-D-manno-octulosonyl-lipid IV(A) + CMP-3-deoxy-D-manno-octulosonate <=> Di[3-deoxy-D-manno-octulosonyl]-lipid IV(A) + CMP (R06285, EC 2.4.99.13). Catalysed by 3-deoxy-D-manno-octulosonic-acid transferase: kdtA.

Other genes on the map:
  DESUT3_22670: lipopolysaccharide heptosyltransferase I [K02841; EC 2.4.99.23]
  DESUT3_22680: ADP-heptose--LPS heptosyltransferase [K02843; EC 2.4.99.24]
  rfaP (DESUT3_22640): lipopolysaccharide core heptose(I) kinase RfaP [K02848; EC 2.7.1.235]
  waaG (DESUT3_22650): UDP-glucose--(heptosyl) LPS alpha 1,3-glucosyltransferase WaaG [K02844; EC 2.4.1.-]
